Organism: Aliiglaciecola LCG003, genome GCF_030316135.1 (Gammaproteobacteria); 6 of 7 orthologous groups of one pathway present.

- SsuD, Pyrimidine monooxygenase RutA (COG2141; EC 1.14.99.46): QR722_RS03485 (WP_286285363.1, 331 aa)
- PncA, Ureidoacrylate amidohydrolase (COG1335; EC 3.5.1.110): QR722_RS12845 (WP_286283266.1, 187 aa)
- RidA, Enamine deaminase RidA (COG0251; EC 3.5.99.10): QR722_RS00675 (WP_286284832.1, 128 aa), QR722_RS03140 (WP_286285298.1, 153 aa)
- NfnB, Malonic semialdehyde reductase (COG0778; EC 1.1.1.298): QR722_RS04520 (WP_286285658.1, 223 aa), QR722_RS08690 (WP_286287202.1, 183 aa)
- YdfG, 3-hydroxy acid dehydrogenase (COG4221; 1.1.1.298;EC 1.1.1.381): QR722_RS10705 (WP_286282836.1, 247 aa), QR722_RS18475 (WP_286284458.1, 226 aa)
- RutF, NADH-flavin reductase (COG1853; EC 1.5.1.42): QR722_RS06690 (WP_286286466.1, 204 aa)
Not found in this genome: UraA (COG2233)

Pathway or system: Pyrimidine degradation.
